choline biosynthesis III

Organism: Nelumbo nucifera
Source: SacredlotusCyc enzyme list, placed on PMN pathways by enzyme name (computationally predicted pathway/genome database)

Identifier: PWY-3561
Pathway class: Choline Biosynthesis
Part of: superpathway of choline biosynthesis
Evidence in the reference record: computational

Summary (from the reference record of this pathway):
General information: Choline is a fundamental metabolite in plants because of its contribution to the synthesis of the membrane phospholipid phosphatidylcholine, which accounts for 40 to 60% of lipids in non-plastid plant membranes [PMID 12215503]. Choline is also a precursor for the formation of glycine betaine (glycine betaine biosynthesis III (plants)) in certain plants such as spinach, where this osmoprotectant is accumulated and confers also tolerance to salinity, drought, and other environmental stresses. In addition choline has been recognized as an essential nutrient for humans [PMID 11481443]. The choline biosynthetic pathway enables plants to decouple choline synthesis from lipid metabolism (Kennedy pathway - diacylglycerol and triacylglycerol biosynthesis) and provides them with the metabolic flexibility to adapt to environmental conditions where large and variable amounts of choline are beneficial for survival [PMID 11461929]. Pathway information: The first step in choline biosynthesis is the direct decarboxylation of serine to ethanolamine [PMID 11461929], which is catalyzed by a serine decarboxylase unique to plants [PMID 14634155]. Ethanolamine is widely recognized as the entrance compound to choline biosynthesis. The pathway variant displayed (nucleotide pathway) represents the biosynthetic route as found in diverse plant families. The synthesis of choline from ethanolamine may take place at three parallel pathways, where three consecutive N-methylation steps are carried out either on free-bases, phospho-bases [PMID 10799484], phosphatidyl-bases [PMID 11481443] or a mixture of the latter. The synthesis of intermediates on both the phospho-base and phosphatidyl-base level includes the nucleotide pathway via CDP-phosphoaminoalcohol and the methylation pathway. However, it has been pointed out that the synthesis of phosphatidylethanolamine and phosphatidylcholine is characterized by a high degree of interaction and furcation on the various levels of arising intermediates. Consequently, it has been assumed that the reactions embedded in the nucleotide and methylation pathways may be two characteristics of one overall phosphoaminoalcohol pathway for the formation of phosphatidylcholine in plants. The release of choline from the different pathway levels is also species-specific. Phosphocholine can either be directly dephosphorylated to release choline as observed in spinach [PMID 12232019] or incorporated into phosphatidylcholine with the subsequent release of choline, as in tobacco [PMID 10806254]. The latter reaction has been shown to be specifically catalyzed by phospholipase D (phospholipases) in castor bean [PMID 8051126]. Although a well-defined physiological role of phospholipase D (PLD) still await further research, progress has been made to assign some members of the heterogeneous family of PLD's to distinct cellular functions. The remaining enzymes involved in this pathway, phosphoaminoalcohol cytidylyltransferase and CDP-aminoalcohol phosphotransferase, cover a broader spectrum of substrates. This may be beneficial to process the heterogeneous mixture of possible substrates but it also indicates that the pathway flux is probably controlled more upstream.

Reactions in order:
1. H+ + phosphocholine + CTP => CDP-choline + diphosphate (EC 2.7.7.15; 2.7.7.15-RXN)
   enzyme: CTP:phosphocholine cytidylyltransferase, encoded by LOC104599707, LOC104611427, LOC104600402
2. a 1,2-diacyl-sn-glycerol + CDP-choline => a phosphatidylcholine + CMP + H+ (EC 2.7.8.2; RXN-5781)
   enzyme: diacylglycerol cholinephosphotransferase, encoded by LOC104592473, LOC104600556, LOC104597807, LOC104586112
3. a phosphatidylcholine + H2O => a phosphatidate + choline + H+ (EC 3.1.4.4; PHOSCHOL-RXN)
   enzyme: phosphatidylcholine cholineesterase, encoded by LOC104598883, LOC104610752, LOC104600747, LOC104613327, LOC104613359, LOC104588555, LOC104592439, LOC104603276, LOC104603678, LOC104589011, LOC104604314, LOC104595387, LOC109115333, LOC104608338, LOC104596208, LOC104608337, LOC104608339

Genes (24): LOC104599707, LOC104611427, LOC104600402, LOC104592473, LOC104600556, LOC104597807, LOC104586112, LOC104598883, LOC104610752, LOC104600747, LOC104613327, LOC104613359, LOC104588555, LOC104592439, LOC104603276, LOC104603678, LOC104589011, LOC104604314, LOC104595387, LOC109115333, LOC104608338, LOC104596208, LOC104608337, LOC104608339
